A KEGG organism pathway
Organism: Scheffersomyces stipitis (Eukaryotes > Fungi > Ascomycetes > Pichiomycetes)
Genes are placed on KEGG's reference pathway by orthology. The organism may not use every step.

## Genes
  PMR2 (PICST_60178): putative Ca2+ ATPase [K01539; EC 7.2.2.13]
  MYO1 (PICST_66079): Myosin-1 (Type II myosin) [K10352]
  PICST_48821: predicted protein [K10364]
  PICST_38898: predicted protein [K10365]
  ENO1 (PICST_70720): enolase I [K01689; EC 4.2.1.11]
  AMD1 (PICST_40926): AMP deaminase [K01490; EC 3.5.4.6]

This pathway is Cytoskeleton in muscle cells - Scheffersomyces stipitis.
KEGG pathway pic04820
Class: Cellular Processes > Cell motility
